Phosphatidylethanolamine biosynthesis in Croceibacterium soli

Class: Phospholipid metabolism. Proteins placed by automatic annotation (unreviewed entries).

Sub-pathway: phosphatidylethanolamine from CDP-diacylglycerol
Step 2 of 2: phosphatidylserine decarboxylase (EC 4.1.1.65). Genes: psd (GRI75_06240, A0A6I4UR26), psd (GRI75_13170, A0A6I4UUI6)
  a 1,2-diacyl-sn-glycero-3-phospho-L-serine + H(+) = a 1,2-diacyl-sn-glycero-3-phosphoethanolamine + CO2 [RHEA:20828]
